Organism: Zoysia japonica

Inferred computationally, by protein orthology, from the curated rice pathway; names of forms and residue numbers follow that pathway's proteins.

Steps in order:

Step 1. alpha,alpha-trehalose-phosphate synthase (UDP-forming)
Inputs: G6P + UDP-Glc
Outputs: UDP + αα-T6P + H+
Takes place in: cytosol
Catalyst: alpha,alpha-trehalose-phosphate synthase (UDP-forming), alpha,alpha-trehalose-phosphate synthase (UDP-forming) activity (EC 2.4.1.15)
Where:
  G6P = alpha-D-glucose 6-phosphate(2-)
  UDP-Glc = UDP-alpha-D-glucose(2-)
  αα-T6P = alpha,alpha-trehalose 6-phosphate
  alpha,alpha-trehalose-phosphate synthase (UDP-forming) = any of Zjn_sc00012.1.g03910.1.sm.mkhc, Homologues of trehalose-6-phosphate synthase (LOC_OS09G20990.1), Homologues of trehalose phosphatase (LOC_OS12G32130.1)
  Homologues of trehalose-6-phosphate synthase (LOC_OS09G20990.1) = any of Zjn_sc00027.1.g04320.1.sm.mkhc, Zjn_sc00029.1.g04890.1.am.mkhc, Zjn_sc00066.1.g02300.1.sm.mkhc, Zjn_sc00007.1.g02380.1.sm.mkhc, Zjn_sc00012.1.g03920.1.sm.mkhc, Zjn_sc00029.1.g05960.1.sm.mkhc, Zjn_sc00011.1.g02330.1.sm.mkhc
  Homologues of trehalose phosphatase (LOC_OS12G32130.1) = any of Zjn_sc00091.1.g00600.1.sm.mkhc, Zjn_sc00018.1.g06240.1.sm.mkhc
Leads to: step 2

Step 2. Trehalose-phosphatase
Inputs: αα-T6P + H2O
Outputs: alpha,alpha'-trehalose + Pi
Takes place in: cytosol
Catalyst: Homologues of trehalose-phosphatase (LOC_Os10g40550), trehalose-phosphatase activity (EC 3.1.3.12)
Where:
  Homologues of trehalose-phosphatase (LOC_Os10g40550) = any of Zjn_sc00053.1.g01680.1.am.mkhc, Zjn_sc00039.1.g04850.1.sm.mkhc, Zjn_sc00091.1.g00260.1.sm.mkhc, Zjn_sc00044.1.g02270.1.am.mk, Zjn_sc00018.1.g05930.1.sm.mkhc, Zjn_sc00015.1.g00620.1.sm.mk

Members (16): Zjn_sc00007.1.g02380.1.sm.mkhc, Zjn_sc00011.1.g02330.1.sm.mkhc, Zjn_sc00012.1.g03910.1.sm.mkhc, Zjn_sc00012.1.g03920.1.sm.mkhc, Zjn_sc00015.1.g00620.1.sm.mk, Zjn_sc00018.1.g05930.1.sm.mkhc, Zjn_sc00018.1.g06240.1.sm.mkhc, Zjn_sc00027.1.g04320.1.sm.mkhc, Zjn_sc00029.1.g04890.1.am.mkhc, Zjn_sc00029.1.g05960.1.sm.mkhc, Zjn_sc00039.1.g04850.1.sm.mkhc, Zjn_sc00044.1.g02270.1.am.mk, Zjn_sc00053.1.g01680.1.am.mkhc, Zjn_sc00066.1.g02300.1.sm.mkhc, Zjn_sc00091.1.g00260.1.sm.mkhc, Zjn_sc00091.1.g00600.1.sm.mkhc

Pathway: Trehalose biosynthesis I
Plant Reactome R-ZJA-1119516; GO: trehalose biosynthetic process (GO:0005992)

Part of: Carbohydrate metabolism